A KEGG organism pathway
Organism: Atrimonas thermophila (Prokaryotes > Bacteria > Atribacterota > Atrimonas)
Genes are placed on KEGG's reference pathway by orthology. The organism may not use every step.

[Reaction sequence 1]
1) L-Aspartate => Iminoaspartate. L-Aspartate + Oxygen <=> Iminoaspartate + Hydrogen peroxide (R00481, EC 1.4.3.16). Catalysed by L-aspartate oxidase: nadB (M15_22200).
2) Iminoaspartate => Quinolinate. Quinolinate + 2 H2O + Orthophosphate <=> Iminoaspartate + Glycerone phosphate (R04292, EC 2.5.1.72). Catalysed by quinolinate synthase: nadA (M15_20040).
3) Quinolinate => Nicotinate D-ribonucleotide. Nicotinate D-ribonucleotide + Diphosphate + CO2 <=> Quinolinate + 5-Phospho-alpha-D-ribose 1-diphosphate (R03348, EC 2.4.2.19). Catalysed by nicotinate-nucleotide pyrophosphorylase (carboxylating): nadC (M15_22190).
4) Nicotinate D-ribonucleotide <=> Deamino-NAD+. ATP + Nicotinate D-ribonucleotide <=> Diphosphate + Deamino-NAD+ (R03005, EC 2.7.7.18). Catalysed by nicotinate-nucleotide adenylyltransferase: nadD (M15_12550).
5) Deamino-NAD+ => NAD+. ATP + Deamino-NAD+ + L-Glutamine + H2O <=> AMP + Diphosphate + NAD+ + L-Glutamate (R00257, EC 6.3.5.1). Catalysed by NAD+ synthase (glutamine-hydrolysing): M15_16140.

[Further reactions]
- Succinate semialdehyde => Succinate. Succinate semialdehyde + NAD+ + H2O <=> Succinate + NADH + H+ (R00713, EC 1.2.1.16). Catalysed by succinate-semialdehyde dehydrogenase / glutarate-semialdehyde dehydrogenase: M15_13020, gabD (M15_14110).
- Succinate semialdehyde => Succinate. Succinate semialdehyde + NADP+ + H2O <=> Succinate + NADPH + H+ (R00714, EC 1.2.1.16, 1.2.1.79). Catalysed by succinate-semialdehyde dehydrogenase / glutarate-semialdehyde dehydrogenase: M15_13020, gabD.
- Nicotinate D-ribonucleotide <=> Nicotinate. Nicotinate D-ribonucleotide + Diphosphate + ADP + Orthophosphate <=> Nicotinate + 5-Phospho-alpha-D-ribose 1-diphosphate + ATP + H2O + H+ (R01724, EC 6.3.4.21). Catalysed by nicotinate phosphoribosyltransferase: M15_07840.
- Nicotinate D-ribonucleotide => Nicotinate D-ribonucleoside. Nicotinate D-ribonucleotide + H2O <=> Nicotinate D-ribonucleoside + Orthophosphate (R03346, EC 3.1.3.5). Catalysed by 5'-nucleotidase: M15_18150; 5'/3'-nucleotidase: surE (M15_14740).
- Nicotinate D-ribonucleoside <=> Nicotinate. Nicotinate D-ribonucleoside + Orthophosphate <=> Nicotinate + alpha-D-Ribose 1-phosphate + H+ (R02295, EC 2.4.2.1). Catalysed by purine-nucleoside phosphorylase: M15_07200, M15_09860.
- Deamino-NAD+ => Nicotinate D-ribonucleotide. Deamino-NAD+ + H2O <=> AMP + Nicotinate D-ribonucleotide (R03004, EC 3.6.1.9). Catalysed by nucleoside triphosphate diphosphatase: mazG (M15_21300).
- NAD+ => Nicotinamide D-ribonucleotide. NAD+ + H2O <=> AMP + Nicotinamide D-ribonucleotide (R00103, EC 3.6.1.9). Catalysed by nucleoside triphosphate diphosphatase: mazG.
- Nicotinamide D-ribonucleotide <=> NAD+. ATP + Nicotinamide D-ribonucleotide <=> Diphosphate + NAD+ (R00137, EC 2.7.7.18). Catalysed by nicotinate-nucleotide adenylyltransferase: nadD.
- NAD+ => NADP+. ATP + NAD+ <=> ADP + NADP+ (R00104, EC 2.7.1.23). Catalysed by NAD+ kinase: M15_07100.
- NAD+ => Nicotinamide. NAD+ + Histone N6-acetyl-L-lysine + H2O <=> Nicotinamide + Histone-L-lysine + O-Acetyl-ADP-ribose + H+ (R10633, EC 2.3.1.286). Catalysed by NAD-dependent protein deacetylase/lipoamidase: cobB2 (M15_20810).
- NAD+ => Nicotinamide. NAD+ + Protein N6-acetyl-L-lysine + H2O <=> Nicotinamide + Protein lysine + O-Acetyl-ADP-ribose + H+ (R10634, EC 2.3.1.286). Catalysed by NAD-dependent protein deacetylase/lipoamidase: cobB2.
- Nicotinamide D-ribonucleotide => Nicotinamide-beta-riboside. Nicotinamide D-ribonucleotide + H2O <=> Nicotinamide-beta-riboside + Orthophosphate (R02323, EC 3.1.3.5). Catalysed by 5'-nucleotidase: M15_18150; 5'/3'-nucleotidase: surE.
- Nicotinamide-beta-riboside <=> Nicotinamide. Nicotinamide-beta-riboside + Orthophosphate <=> Nicotinamide + alpha-D-Ribose 1-phosphate (R02294, EC 2.4.2.1). Catalysed by purine-nucleoside phosphorylase: M15_07200, M15_09860.

[Compounds on the reference map, across all species]
NAD+; NADP+; Pyruvate; Succinate; L-Aspartate; Glycerone phosphate; Fumarate; Nicotinamide; Propanoate; Succinate semialdehyde; Nicotinate; 4-Aminobutanoate; Nicotinamide D-ribonucleotide; Nicotine; Deamino-NAD+; 2,3-Dimethylmaleate; 6-Hydroxynicotinate; (S)-6-Hydroxynicotine; 2,5-Dihydroxypyridine; Nicotinate D-ribonucleotide; 6-Hydroxypseudooxynicotine; Maleic acid; Maleamate; Methylitaconate; 1-Methylnicotinamide; 2-Methyleneglutarate; (R)-6-Hydroxynicotine; 2,6-Dihydroxypyridine; Nicotinamide-beta-riboside; 2,3,6-Trihydroxypyridine; (2R,3S)-2,3-Dimethylmalate; Quinolinate; 6-Oxo-1,4,5,6-tetrahydronicotinate; Nicotinurate; Iminoaspartate; Nicotinate D-ribonucleoside; N1-Methyl-2-pyridone-5-carboxamide; N1-Methyl-4-pyridone-5-carboxamide; 1-Methylpyrrolinium; 2,6-Dihydroxynicotinate; 2,6-Dihydroxypseudooxynicotine; 4-Methylaminobutyrate; 2,6-Dihydroxy-N-methylmyosmine; Blue pigment; 2-Formylglutarate; (R)-Nicotine; (S)-2-(Hydroxymethyl)glutarate; N-Formylmaleamic acid; 4-Oxo-1-(3-pyridyl)-1-butanone; 3-Succinoylpyridine; 6-Hydroxy-3-succinoylpyridine; Pseudooxynicotine; 3,3'-Bipyridine-2,2',5,5',6,6'-hexol; 5-(N-Methyl-4,5-dihydro-1H-pyrrol-2-yl)pyridin-2-ol; N-Methylmyosmine

This pathway is Nicotinate and nicotinamide metabolism - Atrimonas thermophila.
KEGG pathway atho00760
Class: Metabolism > Metabolism of cofactors and vitamins

[Modules complete in this genome]
- NAD biosynthesis, aspartate => quinolinate => NAD (M00115)

[Related pathways]
- Citrate cycle (TCA cycle); Alanine, aspartate and glutamate metabolism; Tryptophan metabolism; Pyruvate metabolism; C5-Branched dibasic acid metabolism
